One subsystem of AGORA2 Pseudomonas putida NB2011, a genome-scale metabolic model of Pseudomonas putida NB2011, version 2.01: 32 reactions and 30 genes.
Reactions are grouped by the subsystem they have in other AGORA2 strains.

1. Cobinamide adenyltransferase, EC 2.5.1.17
   ATP + Cobinamide + H+ ⇌ Adenosyl cobinamide + triphosphate(5-)  (cytoplasm)
   Genes: L321_RS02895
   MetaNetX MNXR81868

2. Adenosyl cobinamide kinase, EC 2.7.1.156
   Adenosyl cobinamide + ATP → Adenosyl cobinamide phosphate + ADP + H+  (cytoplasm)
   Genes: L321_RS02865
   MetaNetX MNXR81559

3. Adenosyl cobinamide phosphate guanyltransferase, EC 2.7.1.156
   Adenosyl cobinamide phosphate + GTP + H+ → Adenosine-GDP-cobinamide + Diphosphate  (cytoplasm)
   Genes: 1330531.3.558_35.peg
   MetaNetX MNXR356

4. Adenosylcobalamin 5-phosphate synthase, EC 3.1.3.73
   Adenosine-GDP-cobinamide + N1-(alpha-D-ribosyl)-5,6-dimethylbenzimidazole → Adenosylcobalamin + GMP + H+  (cytoplasm)
   Genes: 1330531.3.555_38.peg
   MetaNetX MNXR81563

5. Adenosyl cobinamide kinase (GTP), EC 2.7.1.156
   Adenosyl cobinamide + GTP → Adenosyl cobinamide phosphate + GDP + H+  (cytoplasm)
   Genes: L321_RS02865
   MetaNetX MNXR85460

6. precorrin-3B C17-methyltransferase, EC 2.1.1.131
   S-Adenosyl-L-methionine + cobalt-precorrin 3 → S-Adenosyl-L-homocysteine + cobalt-precorrin 4  (cytoplasm)
   Genes: 1330531.3.1604_8.peg or 1330531.3.4321_7_8.peg or 1330531.3.4321_7_8.peg
   MetaNetX MNXR68567

7. S adenosyl L methionine precorrin 1 C methyltransferase
   S-Adenosyl-L-methionine + Precorrin 1 ⇌ S-Adenosyl-L-homocysteine + dihydrosirohydrochlorin  (cytoplasm)
   Genes: L321_RS08715 or L321_RS10435
   MetaNetX MNXR6043

8. S adenosyl L methionine uroporphyrinogen III C methyltransferase
   S-Adenosyl-L-methionine + Uroporphyrinogen III ⇌ S-Adenosyl-L-homocysteine + H+ + Precorrin 1  (cytoplasm)
   Genes: L321_RS10435 or L321_RS08715
   MetaNetX MNXR5475

9. precorrin-2 C20-methyltransferase, EC 2.1.1.130
   S-Adenosyl-L-methionine + dihydrosirohydrochlorin → S-Adenosyl-L-homocysteine + H+ + Precorrin 3 A  (cytoplasm)
   Genes: 1330531.3.4322.peg
   MetaNetX MNXR4115

10. Cobalamin biosynthesis protein CobG, EC 1.14.13.83
   H+ + 0.5 O2 + Precorrin 3 A → Precorrin 3B  (cytoplasm)
   Genes: 1330531.3.4324_40.peg
   MetaNetX MNXR84093

11. precorrin-3B C17-methyltransferase, EC 2.1.1.131
   S-Adenosyl-L-methionine + Precorrin 3B → S-Adenosyl-L-homocysteine + 3 H+ + Precorrin 4  (cytoplasm)
   Genes: 1330531.3.1604_8.peg or 1330531.3.4321_7_8.peg or 1330531.3.4321_7_8.peg
   MetaNetX MNXR4114

12. precorrin-4 C11-methyltransferase, EC 2.1.1.133
   S-Adenosyl-L-methionine + Precorrin 4 → S-Adenosyl-L-homocysteine + H+ + Precorrin 5  (cytoplasm)
   Genes: 1330531.3.1603.peg
   MetaNetX MNXR4113

13. Precorrin 5 <=> Precorrin 6X, EC 2.1.1.152
   S-Adenosyl-L-methionine + H2O + Precorrin 5 → Acetate + S-Adenosyl-L-homocysteine + H+ + Precorrin 6A  (cytoplasm)
   Genes: 1330531.3.1074.peg
   MetaNetX MNXR4564

14. precorrin-6A reductase, EC 1.3.1.54
   H+ + NADPH + Precorrin 6A → NADP+ + Precorrin 6B  (cytoplasm)
   Genes: 1330531.3.4327_16.peg
   MetaNetX MNXR83575

15. precorrin-6Y C5,15-methyltransferase (decarboxylating), EC 2.1.1.132
   2 S-Adenosyl-L-methionine + Precorrin 6B → 2 S-Adenosyl-L-homocysteine + CO2 + 2 H+ + Precorrin 8  (cytoplasm)
   Genes: 1330531.3.4325_22_18.peg
   MetaNetX MNXR82040

16. precorrin-8X methylmutase, EC 5.4.1.2
   H+ + Precorrin 8 → Hydrogenobyrinate  (cytoplasm)
   Genes: 1330531.3.4323_25.peg
   MetaNetX MNXR83577

17. Hydrogenobyrinate  <=> Hydrogenobyrinate a,c diamide, EC 6.3.5.9, 6.3.5.11
   2 ATP + 2 L-glutamine + H2O + Hydrogenobyrinate → 2 ADP + 2 L-glutamate + H+ + Hydrogenobyrinate a,c diamide + Diphosphate  (cytoplasm)
   Genes: 1330531.3.563_28.peg
   MetaNetX MNXR69835

18. cobaltochelatase, EC 6.6.1.2
   ATP + Co2+ + H2O + Hydrogenobyrinate a,c diamide → ADP + Cob(II)yrinate a,c diamide + 3 H+ + phosphate  (cytoplasm)
   Genes: 1330531.3.1608_49.peg or 1330531.3.1610_48.peg or 1330531.3.1611_47.peg
   MetaNetX MNXR82024

19. cob(II)yrinic acid a,c-diamide reductase, EC 1.16.8.1
   2 Cob(II)yrinate a,c diamide + NADH → 2 Cob(I)yrinate a,c diamide + H+ + NAD+  (cytoplasm)
   Genes: L321_RS02885
   MetaNetX MNXR71302

20. cob(I)yrinic acid a,c-diamide adenosyltransferase, EC 2.5.1.17
   ATP + Cob(I)yrinate a,c diamide + H+ → Adenosyl cobyrinate diamide + triphosphate(5-)  (cytoplasm)
   Genes: 1330531.3.4695_30.peg or 1330531.3.564_29.peg
   MetaNetX MNXR82082

21. adenosylcobyric acid synthase (glutamine-hydrolysing), EC 6.3.5.10
   Adenosyl cobyrinate diamide + 4 ATP + 4 L-glutamine + 4 H2O → adenosyl-cobyric acid + 4 ADP + 4 L-glutamate + 4 H+ + 4 phosphate  (cytoplasm)
   Genes: 1330531.3.559.peg
   MetaNetX MNXR81554

22. adenosylcobinamide-phosphate synthase, EC 6.3.1.10
   adenosyl-cobyric acid + D-1-Aminopropan-2-ol O-phosphate + ATP → Adenosyl cobinamide phosphate + ADP + H+ + phosphate  (cytoplasm)
   Genes: 1330531.3.561_33.peg
   MetaNetX MNXR469

23. sirohydrochlorin dehydrogenase (NAD), EC 1.3.1.76, 2.1.1.107
   dihydrosirohydrochlorin + NAD+ → H+ + NADH + sirohydrochlorin  (cytoplasm)
   Genes: 1330531.3.1732_1_2.peg or 1330531.3.1732_1_2.peg or 1330531.3.2062_2.peg
   MetaNetX MNXR69898

24. sirohydrochlorin ferrochelatase, EC 2.1.1.107, 1.3.1.76, 4.99.1.4
   Fe2+ + sirohydrochlorin → 3 H+ + Siroheme  (cytoplasm)
   Genes: L321_RS08715
   MetaNetX MNXR69900

25. Precorrin-5 C1-methyltransferase, step 2
   S-Adenosyl-L-methionine + Cobalt-precorrin-5b → S-Adenosyl-L-homocysteine + cobalt-precorrin 6  (cytoplasm)
   Genes: 1330531.3.4326_14.peg
   MetaNetX MNXR71638

26. precorrin-6A reductase, EC 1.3.1.54
   cobalt-precorrin 6 + H+ + NADPH → cobalt-dihydro-precorrin 6 + NADP+  (cytoplasm)
   Genes: 1330531.3.4327_16.peg
   MetaNetX MNXR82030

27. precorrin-6Y C5,15-methyltransferase (decarboxylating), EC 2.1.1.132
   2 S-Adenosyl-L-methionine + cobalt-dihydro-precorrin 6 → 2 S-Adenosyl-L-homocysteine + CO2 + cobalt-precorrin 8 + H+  (cytoplasm)
   Genes: 1330531.3.4325_22_18.peg
   MetaNetX MNXR71639

28. precorrin-8X methylmutase, EC 5.4.1.2
   cobalt-precorrin 8 ⇌ Cobyrinate  (cytoplasm)
   Genes: 1330531.3.4323_25.peg
   MetaNetX MNXR82041

29. Cob(II)yrinate a,c-diamide synthase (glutamine-hydrolysing), EC 6.3.1.-
   2 ATP + Cobyrinate + 2 L-glutamine + H2O → 2 ADP + Cob(II)yrinate a,c diamide + 2 L-glutamate + H+ + Diphosphate  (cytoplasm)
   Genes: 1330531.3.563_28.peg
   MetaNetX MNXR82083

30. Oxygen Independent coproporphyrinogen-III oxidase, EC 1.3.99.22
   2 S-Adenosyl-L-methionine + Coproporphyrinogen III → 2 CO2 + 2 5-Deoxyadenosine + 2 L-methionine + Protoporphyrinogen IX  (cytoplasm)
   Genes: L321_RS14185
   MetaNetX MNXR1273

31. alpha-ribazole 5-phosphate phosphatase, EC 3.1.3.-
   N1-(5-Phospho-alpha-D-ribosyl)-5,6-dimethylbenzimidazole + H2O → phosphate + N1-(alpha-D-ribosyl)-5,6-dimethylbenzimidazole  (cytoplasm)
   Genes: L321_RS02855
   MetaNetX MNXR4671

32. threonine-phosphate decarboxylase, EC 4.1.1.81
   H+ + L-Threonine O-3-phosphate → D-1-Aminopropan-2-ol O-phosphate + CO2  (cytoplasm)
   Genes: 1330531.3.560.peg
   MetaNetX MNXR5061

Genes: 1330531.3.558_35.peg, 1330531.3.561_33.peg, 1330531.3.559.peg, L321_RS02865, 1330531.3.555_38.peg, L321_RS02895, 1330531.3.1608_49.peg, 1330531.3.1610_48.peg, 1330531.3.1611_47.peg, 1330531.3.1604_8.peg, 1330531.3.4321_7_8.peg, 1330531.3.4326_14.peg, 1330531.3.4325_22_18.peg, 1330531.3.4327_16.peg, 1330531.3.4323_25.peg, L321_RS14185, 1330531.3.4695_30.peg, 1330531.3.564_29.peg, L321_RS02885, 1330531.3.563_28.peg, L321_RS08715, L321_RS10435, 1330531.3.1603.peg, 1330531.3.4322.peg, 1330531.3.4324_40.peg, 1330531.3.1074.peg, L321_RS02855, 1330531.3.1732_1_2.peg, 1330531.3.2062_2.peg, 1330531.3.560.peg

Subsystem: Vitamin B12 metabolism